EMBL GEMs Methylocystis parvus OBBP: Aromatic Acid Breakdown
Organism: Methylocystis parvus OBBP
3 reactions and 2 genes.
The model file names no subsystems; reactions are grouped by the subsystem or pathway that their identifiers have in BiGG, VMH, KEGG or MetaCyc, so a group may be only a fragment of its pathway.

reaction | equation | compartment | EC | gene rule | PMID
HPA permease | H+ [periplasm] + 3 Hydroxyphenylacetic acid [periplasm] => H+ [cytosol] + 3 Hydroxyphenylacetic acid [cytosol] | several | - | WP_016922072.1 | -
HPA monooxygenase | H+ + NADH + O2 + 3 Hydroxyphenylacetic acid => H2O + NAD+ + 3-4-Dihydroxyphenylacetate | cytosol | 1.14.14.9 | - | -
Phenylacetic acid transport via outer membrane porin | Phenylacetic acid [extracellular space] <=> Phenylacetic acid [periplasm] | several | - | WP_016921592.1 | -

Genes: WP_016922072.1, WP_016921592.1